Vitamin B6 metabolism in Capnocytophaga granulosa ATCC 51502
Subsystem of AGORA2 Capnocytophaga granulosa ATCC 51502, a genome-scale metabolic model of Capnocytophaga granulosa ATCC 51502, version 2.01. It holds 14 reactions and 13 genes.

1. Erythrose 4-phosphate dehydrogenase (E4PD), EC 1.2.1.72
   D-Erythrose 4-phosphate + Water + Nicotinamide adenine dinucleotide <-> 4-Phospho-D-erythronate + 2 proton + Nicotinamide adenine dinucleotide - reduced  (cytosol)
   Genes: 641143.3.391.peg

2. Erythronate 4-phosphate (4per) dehydrogenase (PERD), EC 1.1.1.290
   4-Phospho-D-erythronate + Nicotinamide adenine dinucleotide <-> proton + Nicotinamide adenine dinucleotide - reduced + 2-Oxo-3-hydroxy-4-phosphobutanoate  (cytosol)
   Genes: 641143.3.517_4.peg or 641143.3.920_4.peg or 641143.3.939_4.peg

3. O-Phospho-4-hydroxy-L-threonine:2-oxoglutarate aminotransferase (OHPBAT), EC 2.6.1.52
   L-glutamate + 2-Oxo-3-hydroxy-4-phosphobutanoate <-> 2-Oxoglutarate + O-Phospho-4-hydroxy-L-threonine  (cytosol)
   Genes: 641143.3.516.peg

4. 4-Hydroxy-L-threonine synthase (4HTHRS), EC 4.2.3.1
   Water + O-Phospho-4-hydroxy-L-threonine -> 4-Hydroxy-L-threonine + hydrogenphosphate  (cytosol)
   Genes: g.32240.CDS.1219

5. Pyridoxine 5-phosphate synthase (PDX5PS), EC 2.6.99.2
   1-deoxy-D-xylulose 5-phosphate + Nicotinamide adenine dinucleotide + O-Phospho-4-hydroxy-L-threonine -> Carbon dioxide + 2 Water + proton + Nicotinamide adenine dinucleotide - reduced + Pyridoxine 5-phosphate + hydrogenphosphate  (cytosol)
   Genes: 641143.3.peg.1492

6. Pyridoxine 5-Phosphate Oxidase (PDX5PO), EC 1.4.3.5
   O2 + Pyridoxine 5-phosphate -> Hydrogen peroxide + Pyridoxal 5-phosphate  (cytosol)
   Genes: 641143.3.338.peg

7. pyridoxine 5-phosphate oxidase (anaerboic (PDX5PO2), EC 1.4.3.5
   Nicotinamide adenine dinucleotide + Pyridoxine 5-phosphate -> proton + Nicotinamide adenine dinucleotide - reduced + Pyridoxal 5-phosphate  (cytosol)
   Genes: 641143.3.peg.338

8. NAD-dependent threonine 4-phosphate dehydrogenase (PHTHRDH), EC 1.1.1.262
   Nicotinamide adenine dinucleotide + O-Phospho-4-hydroxy-L-threonine <-> 2-Amino-3-oxo-4-phosphonooxybutyrate + proton + Nicotinamide adenine dinucleotide - reduced  (cytosol)
   Genes: 641143.3.813_6.peg

9. 4-hydroxythreonine-4-phosphate dehydrogenase (AMOPBHL), EC 1.1.1.262
   2-Amino-3-oxo-4-phosphonooxybutyrate + proton -> 3-Amino-2-oxopropyl phosphate + Carbon dioxide  (cytosol)
   Genes: g.32240.CDS.432

10. pyridoxine 5-phosphate synthase (PDX5PSYN), EC 2.6.99.2
   3-Amino-2-oxopropyl phosphate + 1-deoxy-D-xylulose 5-phosphate -> 2 Water + proton + Pyridoxine 5-phosphate + hydrogenphosphate  (cytosol)
   Genes: 641143.3.1492.peg

11. Pyridoxamine Kinase (PYDAMK), EC 2.7.1.35
   ATP + Pyridoxamine -> ADP + proton + Pyridoxamine 5-phosphate  (cytosol)
   Genes: g.32240.CDS.881

12. Pyridoxamine 5-Phosphate Oxidase (PYAM5POr), EC 1.4.3.5
   Water + O2 + Pyridoxamine 5-phosphate -> Hydrogen peroxide + Ammonium + Pyridoxal 5-phosphate  (cytosol)
   Genes: 641143.3.peg.338

13. Pyridoxal Kinase (PYDXK), EC 2.7.1.35
   ATP + Pyridoxal -> ADP + proton + Pyridoxal 5-phosphate  (cytosol)
   Genes: g.32240.CDS.881

14. Pyridoxine Kinase (PYDXNK), EC 2.7.1.35
   ATP + Pyridoxine -> ADP + proton + Pyridoxine 5-phosphate  (cytosol)
   Genes: g.32240.CDS.881

Genes: g.32240.CDS.1219, g.32240.CDS.432, 641143.3.391.peg, 641143.3.516.peg, 641143.3.338.peg, 641143.3.peg.338, 641143.3.peg.1492, 641143.3.1492.peg, 641143.3.517_4.peg, 641143.3.920_4.peg, 641143.3.939_4.peg, 641143.3.813_6.peg, g.32240.CDS.881